Organism: Pontibacter burrus. Proteins placed by automatic annotation (unreviewed entries).

Member: UDP-glucose 4-epimerase (EC 5.1.3.2). Genes: galE (GXP69_00965, A0A6B3LRX3)
  UDP-alpha-D-glucose = UDP-alpha-D-galactose [RHEA:22168]

Pathway: galactose metabolism (carbohydrate metabolism) in Pontibacter burrus.
